Glycine biosynthesis in Brucella neotomae 5K33

Class: Amino-acid biosynthesis. Proteins placed by automatic annotation (unreviewed entries).

Sub-pathway: glycine from L-serine
Step 1 of 1: glycine hydroxymethyltransferase (EC 2.1.2.1). Genes: glyA (BANG_01067, A0A7U8PXU8)
  (6R)-5,10-methylene-5,6,7,8-tetrahydrofolate + glycine + H2O = (6S)-5,6,7,8-tetrahydrofolate + L-serine [RHEA:15481]
